Primary root development

Organism: Oryza meridionalis
Source: Plant Reactome R-OME-9030654; GO: primary root development (GO:0080022)

Inferred computationally, by protein orthology, from the curated rice pathway; names of forms and residue numbers follow that pathway's proteins.

Parent pathway: Root structure development

Steps (the source gives no order):

(1) Expression of ASL1
Outputs: OMERI03G13290
Location: plastid

(2) Expression of CINV1
Outputs: OMERI02G19870
Location: cytosol

(3) Expression of DGL1
Outputs: OMERI07G05760
Location: nucleoplasm

(4) Expression of EL5
Outputs: OMERI02G20500
Location: plasma membrane

(5) Expression of ERF2
Outputs: OMERI06G06320
Location: nucleoplasm

(6) Expression of GLU3
Outputs: OMERI04G14700
Location: plasma membrane

(7) Expression of GNA1
Outputs: OMERI09G11410
Location: cytosol

(8) Expression of MOGS
Outputs: OMERI01G39120
Location: endoplasmic reticulum membrane

(9) Expression of SHB
Outputs: OMERI05G13370
Location: nucleoplasm

(10) Expression of SPR1
Outputs: OMERI01G37500
Location: mitochondrion

(11) Expression of TOP1
Outputs: OMERI08G03230
Location: nucleoplasm

(12) Expression of ORC3
Outputs: OMERI10G06480
Location: nucleoplasm

(13) Proteosomal degradation of IAA13
Inputs: OMERI11G07100
Location: nucleoplasm

(14) Expression of LBD1-8
Outputs: OMERI01G32750
Location: nucleoplasm

Participating genes (14): OMERI01G32750, OMERI01G37500, OMERI01G39120, OMERI02G19870, OMERI02G20500, OMERI03G13290, OMERI04G14700, OMERI05G13370, OMERI06G06320, OMERI07G05760, OMERI08G03230, OMERI09G11410, OMERI10G06480, OMERI11G07100